Glyoxylate and dicarboxylate metabolism in Paeniclostridium sordellii SSCC33589
Subsystem of AGORA2 Paeniclostridium sordellii SSCC33589, a genome-scale metabolic model of Paeniclostridium sordellii SSCC33589, version 2.01. It holds 7 reactions and 5 genes.
Reactions are grouped by the subsystem they have in other AGORA2 strains.

1. Glycolate oxidase, EC 1.1.3.15
   glycolate + O2 → glyoxylate + Hydrogen peroxide  (cytoplasm)
   Genes: Paeniclostridium_sordellii_SSCC33589__.RAST.CDS.2444 and unknown gene

2. Glyoxylate Oxidase
   glyoxylate + Water + Nicotinamide adenine dinucleotide → 2 proton + Nicotinamide adenine dinucleotide - reduced + oxalate(2-)  (cytoplasm)
   Genes: Paeniclostridium_sordellii_SSCC33589__.RAST.CDS.708

3. Glycolate oxidase, EC 1.1.3.15
   glycolate + Ubiquinone-8 → glyoxylate + Ubiquinol-8  (cytoplasm)
   Genes: unknown gene and Paeniclostridium_sordellii_SSCC33589__.RAST.CDS.2444 and unknown gene

4. Glycolate oxidase, EC 1.1.3.15
   glycolate + Menaquinone 8 → glyoxylate + Menaquinol 8  (cytoplasm)
   Genes: unknown gene and Paeniclostridium_sordellii_SSCC33589__.RAST.CDS.2444 and unknown gene

5. Glycolate oxidase, EC 1.1.3.15
   2-Demethylmenaquinone 8 + glycolate → 2-Demethylmenaquinol 8 + glyoxylate  (cytoplasm)
   Genes: unknown genes and Paeniclostridium_sordellii_SSCC33589__.RAST.CDS.2444

6. lacaldehyde reductase (S-propane-1,2-diol forming), EC 1.1.1.77
   proton + (S)-lactaldehyde + Nicotinamide adenine dinucleotide - reduced ⇌ (S)-propane-1,2-diol + Nicotinamide adenine dinucleotide  (cytoplasm)
   Genes: Paeniclostridium_sordellii_SSCC33589__.RAST.CDS.1451

7. L(+)-tartrate dehydratase, EC 4.2.1.32
   L-tartrate → Water + Oxaloacetate  (cytoplasm)
   Genes: Paeniclostridium_sordellii_SSCC33589__.RAST.CDS.3047 or Paeniclostridium_sordellii_SSCC33589__.RAST.CDS.3048